A KEGG organism pathway
Organism: Pseudomonas germanica (Prokaryotes > Bacteria > other Gammaproteobacteria > Pseudomonas)
Projected from a reference pathway through KEGG orthologs, so not all of it need apply to this organism.
Only part of this genome's gene assignments is listed here.

[Reactions]
* Daidzin => Daidzein. Daidzin + H2O <=> Daidzein + beta-D-Glucose (R13051, EC 3.2.1.21). Catalysed by beta-glucosidase: bglX (J0G10_07790).
* Genistin => Genistein. Genistin + H2O <=> Genistein + beta-D-Glucose (R13052, EC 3.2.1.21). Catalysed by beta-glucosidase: bglX.
* Isoquercitrin => Quercetin. Isoquercitrin + H2O <=> Quercetin + beta-D-Glucose (R13065, EC 3.2.1.21). Catalysed by beta-glucosidase: bglX.
* Naringenin 7-O-beta-D-glucoside => Naringenin. Naringenin 7-O-beta-D-glucoside + H2O <=> Naringenin + beta-D-Glucose (R13081, EC 3.2.1.21). Catalysed by beta-glucosidase: bglX.

This pathway is Degradation of flavonoids - Pseudomonas germanica.
KEGG pathway pgf00946
Class: Metabolism > Biosynthesis of other secondary metabolites
